Organism: Candidatus Methanoperedenaceae archaeon GB37, genome GCA_905171695.1 (Euryarchaeota); 12 of 21 orthologous groups of one pathway present.

- SUI1, Translation initiation factor 1 (eIF-1/SUI1) (COG0023): AIOGIFDO_00446 (CAD7768851.1, 102 aa)
- Efp, Translation elongation factor P (EF-P)/translation initiation factor 5A (eIF-5A) (COG0231): AIOGIFDO_00707 (CAD7769895.1, 128 aa)
- InfA, Translation initiation factor IF-1 (COG0361): AIOGIFDO_00581 (CAD7769297.1, 86 aa)
- FusA, Translation elongation factor EF-G, a GTPase (COG0480): AIOGIFDO_00296 (CAD7768491.1, 729 aa)
- InfB, Translation initiation factor IF-2, a GTPase (COG0532): AIOGIFDO_01268 (CAD7772603.1, 588 aa)
- SUI2, Translation initiation factor 2, alpha subunit (eIF-2alpha) (COG1093): AIOGIFDO_01436 (CAD7773576.1, 263 aa)
- eRF1, Peptide chain release factor 1 (eRF1) (COG1503): AIOGIFDO_00842 (CAD7770573.1, 414 aa)
- GCD7, Translation initiation factor 2, beta subunit (eIF-2beta)/eIF-5 N-terminal domain (COG1601): AIOGIFDO_00822 (CAD7770468.1, 219 aa)
- TIF6, Translation initiation factor 6 (eIF-6) (COG1976): AIOGIFDO_01071 (CAD7771628.1, 227 aa)
- EFB1, Translation elongation factor EF-1beta (COG2092): AIOGIFDO_00128 (CAD7768161.1, 89 aa)
- TEF1, Translation elongation factor EF-1alpha (GTPase) (COG5256): AIOGIFDO_00166 (CAD7768233.1, 423 aa)
- GCD11, Translation initiation factor 2, gamma subunit (eIF-2gamma, GTPase) (COG5257): AIOGIFDO_01584 (CAD7774421.1, 412 aa)
Not found in this genome: TufA (COG0050), Pth (COG0193), PrfA (COG0216), Tsf (COG0264), InfC (COG0290), GCD2 (COG1184), PrfB (COG1186), SelB (COG3276), PrfC (COG4108)

Pathway or system: Translation factors.
